# Phosphotransferase system (PTS) - Candidatus Kinetoplastidibacterium desouzai
KEGG pathway kde02060
Organism: Candidatus Kinetoplastidibacterium desouzai (Prokaryotes > Bacteria > Betaproteobacteria > Kinetoplastidibacterium)
Genes are placed on KEGG's reference pathway by orthology. The organism may not use every step.
Class: Environmental Information Processing > Membrane transport

The phosphoenolpyruvate (PEP)-dependent phosphotransferase system (PTS) is a major mechanism used by bacteria for uptake of carbohydrates, particularly hexoses, hexitols, and disaccharides, where the source of energy is from PEP. The PTS consists of two general components, enzyme I (EI) and histidine phosphocarrier protein (HPr), and of membrane-bound sugar specific permeases (enzymes II). Each enzyme II (EII) complex consists of one or two hydrophobic integral membrane domains (domains C and D) and two hydrophilic domains (domains A and B). EII complexes may exist as distinct proteins or as a single multidomain protein. The PTS catalyzes the uptake of carbohydrates and their conversion into their respective phosphoesters during transport. There are four successive phosphoryl transfers in the PTS. Initial autophosphorylation of EI, using PEP as a substrate, is followed by transfer of the phosphoryl group from EI to HPr. EIIA catalyzes the self-phosphoryl transfer from HPr after which the phosphoryl group is transferred to histidine or cysteine residues of EIIB. The sugar is transported through the membrane-bound EIIC and is phosphorylated by the appropriate sugar-specific EIIB.

## Interactions and regulation (reference wiring, genes placed by orthology)
* Key: -> activation, -| inhibition, => induced expression, =| repressed expression, --- binding, -+- dissociation, ..> indirect effect, -/- lost interaction, ... state change.
* Nitrogen is linked to CDSE_0090 [ptsN] (relation type not given)

## Genes
* CDSE_0465: phosphocarrier protein [K02784]
* CDSE_0090: PTS system, nitrogen regulatory IIA component [K02806; EC 2.7.1.-]
